Nitrogen metabolism in Ectothiorhodospira mobilis DSM 4180
Subsystem of EMBL GEMs Ectothiorhodospira mobilis DSM 4180, a genome-scale metabolic model of Ectothiorhodospira mobilis DSM 4180. It holds 8 reactions and 12 genes.
The model file names no subsystems; reactions are grouped by the subsystem or pathway that their identifiers have in BiGG, VMH, KEGG or MetaCyc, so a group may be only a fragment of its pathway.

1. Agmatine deaminase (AGMDA), EC 3.5.3.12
   Agmatine + H2O -> H+ + Ammonium + N-Carbamoylputrescine  (cytosol)
   Genes: WP_090483846.1

2. N-carbamoylputrescine amidohydrolase (CBPAH)
   2 H+ + 2 H2O + N-Carbamoylputrescine -> Bicarbonate + Ammonium + Putrescine  (cytosol)
   Genes: WP_090484044.1

3. Allantoinase (ALLTN), EC 3.5.2.5
   Allantoin + H2O -> Allantoate + H+  (cytosol)

4. GLYCL 2 (GLYCL_2), EC 2.1.2.10
   CO2 + 5,10-Methylenetetrahydrofolate + Nicotinamide adenine dinucleotide - reduced + Ammonium -> Glycine + Nicotinamide adenine dinucleotide + 5,6,7,8-Tetrahydrofolate  (cytosol)
   Genes: WP_090484426.1

5. Nitrous oxide reductase (nadh) (N2OR), EC 1.7.99.6
   H+ + Nitrous oxide + Nicotinamide adenine dinucleotide - reduced -> H2O + Nicotinamide adenine dinucleotide + Nitrogen  (cytosol)
   Genes: WP_090487544.1

6. Nitrogenase (NIT1b)
   16 ATP + 16 H2O + 4 Ferredoxin (reduced form 4:2) + Nitrogen -> 16 ADP + 6 H+ + H2 + 2 Ammonium + 16 Phosphate + 4 Ferredoxin (oxidized form 4:2)  (cytosol)
   Genes: WP_090483971.1 and WP_090483997.1 and WP_090484001.1 and WP_090485541.1 and WP_090485544.1 and WP_090485547.1 and WP_090485551.1

7. Nitrite Reductase (Ubiquinole-8, periplasm) (NTRIR3pp)
   3 Ubiquinol-8 [cytosol] + 2 H+ [periplasm] + Nitrite [periplasm] -> 3 Ubiquinone-8 [cytosol] + 2 H2O [periplasm] + Ammonium [periplasm]

8. Ureidoglycolate hydrolase (UGLYCH), EC 3.5.3.19
   2 H+ + H2O + (-)-Ureidoglycolate -> CO2 + Glyoxylate + 2 Ammonium  (cytosol)
   Genes: WP_090484224.1

Genes: WP_090483846.1, WP_090484044.1, WP_090484426.1, WP_090487544.1, WP_090483971.1, WP_090483997.1, WP_090484001.1, WP_090485541.1, WP_090485544.1, WP_090485547.1, WP_090485551.1, WP_090484224.1